Chromatin organisation > post-translational histone modification > histone deacetylation > HD1 histone deacetylase family > class-I histone deacetylase activities > HDA9-PWR deacetylation complex > component HOS15
Secale cereale, MapMan bin assignment (PLAZA 5.0)

Identifier: 12.3.2.1.1.1.3
Parent bin: Chromatin organisation > post-translational histone modification > histone deacetylation > HD1 histone deacetylase family > class-I histone deacetylase activities > HDA9-PWR deacetylation complex

Genes assigned to this bin (2):
- GWHGASIY008138
- GWHGASIY008139
